# Photosynthesis > photophosphorylation > cytochrome b6/f complex > assembly > CCB cytochrome b6 maturation system (system IV)

Organism: Triticum dicoccoides
Source: MapMan bin assignment (PLAZA 5.0)

Photosynthesis > photophosphorylation > cytochrome b6/f complex > assembly > CCB cytochrome b6 maturation system (system IV) > assembly factor (CCB1) (4):
- TRIDC2AG023620
- TRIDC3AG069080
- TRIDC3BG078430
- TRIDC5BG072670

Photosynthesis > photophosphorylation > cytochrome b6/f complex > assembly > CCB cytochrome b6 maturation system (system IV) > assembly factor (CCB2) (2):
- TRIDC1AG028530
- TRIDC1BG032890

Photosynthesis > photophosphorylation > cytochrome b6/f complex > assembly > CCB cytochrome b6 maturation system (system IV) > assembly factor (CCB3) (2):
TRIDC3BG084280, TRIDC3AG073130

Photosynthesis > photophosphorylation > cytochrome b6/f complex > assembly > CCB cytochrome b6 maturation system (system IV) > assembly factor (CCB4) (2):
TRIDC2AG071820, TRIDC2BG077730

Identifier: 1.1.2.9.1
Parent bin: Photosynthesis > photophosphorylation > cytochrome b6/f complex > assembly
Child terms with annotated genes: Photosynthesis > photophosphorylation > cytochrome b6/f complex > assembly > CCB cytochrome b6 maturation system (system IV) > assembly factor (CCB1) (4); Photosynthesis > photophosphorylation > cytochrome b6/f complex > assembly > CCB cytochrome b6 maturation system (system IV) > assembly factor (CCB2) (2); Photosynthesis > photophosphorylation > cytochrome b6/f complex > assembly > CCB cytochrome b6 maturation system (system IV) > assembly factor (CCB3) (2); Photosynthesis > photophosphorylation > cytochrome b6/f complex > assembly > CCB cytochrome b6 maturation system (system IV) > assembly factor (CCB4) (2)
